NTSR1
Organism: Equus caballus

Ligands in cell-cell communication lists:
1. NTS: listed by ConnectomeDB2025; inferred from the human pair; PMID 10930533, 11559354, 11801734, 11811984, 1331689, 16087676, 1694443